Organism: Pseudothauera lacus. Proteins placed by automatic annotation (unreviewed entries).

Sub-pathway: (S)-tetrahydrodipicolinate from L-aspartate
Step 1 of 4: aspartate kinase (EC 2.7.2.4). Genes: C8261_06345 (A0A2T4IGW1)
  L-aspartate + ATP = 4-phospho-L-aspartate + ADP [RHEA:23776]
Step 2 of 4: aspartate-semialdehyde dehydrogenase (EC 1.2.1.11). Genes: asd (C8261_05395, A0A2T4II39)
  L-aspartate 4-semialdehyde + phosphate + NADP(+) = 4-phospho-L-aspartate + NADPH + H(+) [RHEA:24284]
Step 3 of 4: 4-hydroxy-tetrahydrodipicolinate synthase (EC 4.3.3.7). Genes: dapA (C8261_04735, A0A2T4IHS0)
  L-aspartate 4-semialdehyde + pyruvate = (2S,4S)-4-hydroxy-2,3,4,5-tetrahydrodipicolinate + H2O + H(+) [RHEA:34171]
Step 4 of 4: 4-hydroxy-tetrahydrodipicolinate reductase (EC 1.17.1.8). Genes: dapB (C8261_09650, A0A2T4IFI9)
  (S)-2,3,4,5-tetrahydrodipicolinate + NAD(+) + H2O = (2S,4S)-4-hydroxy-2,3,4,5-tetrahydrodipicolinate + NADH + H(+) [RHEA:35323]
  (S)-2,3,4,5-tetrahydrodipicolinate + NADP(+) + H2O = (2S,4S)-4-hydroxy-2,3,4,5-tetrahydrodipicolinate + NADPH + H(+) [RHEA:35331]

Sub-pathway: LL-2,6-diaminopimelate from (S)-tetrahydrodipicolinate (succinylase route)
Step 1 of 3: 2,3,4,5-tetrahydropyridine-2,6-dicarboxylate N-succinyltransferase (EC 2.3.1.117). Genes: dapD (C8261_00980, A0A2T4IJU7)
  (S)-2,3,4,5-tetrahydrodipicolinate + succinyl-CoA + H2O = (S)-2-succinylamino-6-oxoheptanedioate + CoA [RHEA:17325]
Step 3 of 3: succinyl-diaminopimelate desuccinylase (EC 3.5.1.18). Genes: dapE (C8261_00990, A0A2T4IJS3)
  N-succinyl-(2S,6S)-2,6-diaminopimelate + H2O = (2S,6S)-2,6-diaminopimelate + succinate [RHEA:22608]

Sub-pathway: DL-2,6-diaminopimelate from LL-2,6-diaminopimelate
Step 1 of 1: diaminopimelate epimerase (EC 5.1.1.7). Genes: dapF (C8261_13840, A0A2T4ICM0)
  (2S,6S)-2,6-diaminopimelate = meso-2,6-diaminopimelate [RHEA:15393]

Sub-pathway: L-lysine from DL-2,6-diaminopimelate
Step 1 of 1: diaminopimelate decarboxylase (EC 4.1.1.20). Genes: lysA (C8261_11595, A0A2T4IDT9)
  meso-2,6-diaminopimelate + H(+) = L-lysine + CO2 [RHEA:15101]

Pathway: L-lysine biosynthesis via DAP pathway (amino-acid biosynthesis) in Pseudothauera lacus.
